Photosynthesis > calvin cycle > ribulose-1,5-bisphosphat carboxylase/oxygenase (RuBisCo) activity > RuBisCo heterodimer
Actinidia chinensis, MapMan bin assignment (PLAZA 5.0)

Identifier: 1.2.1.1
Parent bin: Photosynthesis > calvin cycle > ribulose-1,5-bisphosphat carboxylase/oxygenase (RuBisCo) activity
Child terms with annotated genes: Photosynthesis > calvin cycle > ribulose-1,5-bisphosphat carboxylase/oxygenase (RuBisCo) activity > RuBisCo heterodimer > small subunit (4)

Photosynthesis > calvin cycle > ribulose-1,5-bisphosphat carboxylase/oxygenase (RuBisCo) activity > RuBisCo heterodimer > small subunit (4):
Actinidia14891, Actinidia16653, Actinidia17315, Actinidia38630
